5-phospho-alpha-D-ribose 1-diphosphate biosynthesis in Peptostreptococcus stomatis DSM 17678

Class: Metabolic intermediate biosynthesis. Proteins placed by automatic annotation (unreviewed entries).

Sub-pathway: 5-phospho-alpha-D-ribose 1-diphosphate from D-ribose 5-phosphate (route I)
Step 1 of 1: ribose-phosphate diphosphokinase (EC 2.7.6.1). Genes: prs (HMPREF0634_1576, E0E3G2)
  D-ribose 5-phosphate + ATP = 5-phospho-alpha-D-ribose 1-diphosphate + AMP + H(+) [RHEA:15609]
